Sphingolipid metabolism - Gossypium arboreum (tree cotton)
KEGG pathway gab00600
Organism: Gossypium arboreum (tree cotton) (Eukaryotes > Plants > Eudicots > Mallow family)
Derived from the reference map by orthology, which does not show that the pathway is active here.
Class: Metabolism > Lipid metabolism

Sphingosine biosynthesis (module M00099, complete in this genome)
1. Palmitoyl-CoA => 3-Dehydrosphinganine. Palmitoyl-CoA + L-Serine <=> 3-Dehydrosphinganine + CoA + CO2 (R01281, EC 2.3.1.50). Catalysed by serine palmitoyltransferase: 108452835, 108479855, 108486981.
2. 3-Dehydrosphinganine => Sphinganine. Sphinganine + NADP+ <=> 3-Dehydrosphinganine + NADPH + H+ (R02978, EC 1.1.1.102). Catalysed by 3-dehydrosphinganine reductase: 108450806, 108457858.
3. Sphinganine => Dihydroceramide. Reaction R06517. No gene is listed for this step.
4. Dihydroceramide => N-Acylsphingosine. Dihydroceramide + 2 Ferrocytochrome b5 + Oxygen + 2 H+ <=> N-Acylsphingosine + 2 Ferricytochrome b5 + 2 H2O (R06519, EC 1.14.19.17). Catalysed by sphingolipid 4-desaturase/C4-monooxygenase: 108484750, 108487423.
5. N-Acylsphingosine => Sphingosine. N-Acylsphingosine + H2O <=> Fatty acid + Sphingosine (R01494, EC 3.5.1.23). Catalysed by neutral ceramidase: 108450940, 108467113, 108483172, 108489231.

Sphingosine degradation (module M00100, complete in this genome)
1. Sphingosine => Sphingosine 1-phosphate. Sphingosine + ATP <=> Sphingosine 1-phosphate + ADP (R01926, EC 2.7.1.91). Catalysed by sphingosine kinase: 108452020, 108487105.
2. Sphingosine 1-phosphate => Ethanolamine phosphate. Sphingosine 1-phosphate <=> Ethanolamine phosphate + Hexadecenal (R06516, EC 4.1.2.27). Catalysed by sphinganine-1-phosphate aldolase: 108461878.

Further reactions
- Dihydroceramide => Sphinganine. Dihydroceramide + H2O <=> Fatty acid + Sphinganine (R06518, EC 3.5.1.23). Catalysed by neutral ceramidase: 108450940, 108467113, 108483172, 108489231.
- Sphinganine => Sphinganine 1-phosphate. ATP + Sphinganine <=> ADP + Sphinganine 1-phosphate (R02976, EC 2.7.1.91). Catalysed by sphingosine kinase: 108452020, 108487105.
- Sphinganine 1-phosphate => Ethanolamine phosphate. Sphinganine 1-phosphate <=> Ethanolamine phosphate + Hexadecanal (R02464, EC 4.1.2.27). Catalysed by sphinganine-1-phosphate aldolase: 108461878.
- Sphinganine => Phytosphingosine. Sphinganine + 2 Ferrocytochrome b5 + Oxygen + 2 H+ <=> Phytosphingosine + 2 Ferricytochrome b5 + H2O (R06525, EC 1.14.18.5). Catalysed by sphinganine C4-monooxygenase: 108465539, 108466907, 108474720, 108478644, 108479565, 108486385.
- Phytoceramide => Phytosphingosine. Phytoceramide + H2O <=> Fatty acid + Phytosphingosine (R06528, EC 3.5.1.23). Catalysed by neutral ceramidase: 108450940, 108467113, 108483172, 108489231.
- Dihydroceramide => Phytoceramide. Dihydroceramide + 2 Ferrocytochrome b5 + Oxygen + 2 H+ <=> Phytoceramide + 2 Ferricytochrome b5 + H2O (R06526, EC 1.14.18.5). Catalysed by sphinganine C4-monooxygenase: 108465539, 108466907, 108474720, 108478644, 108479565, 108486385.
- N-Acylsphingosine => Ceramide 1-phosphate. ATP + N-Acylsphingosine <=> ADP + Ceramide 1-phosphate (R01495, EC 2.7.1.138). Catalysed by ceramide kinase: 108479319.
- Digalactosylceramide => Galactosylceramide. Digalactosylceramide + H2O <=> Galactosylceramide + D-Galactose (R04019, EC 3.2.1.22). Catalysed by alpha-galactosidase: 108455123, 108457914, 108464386, 108474983, 108487221, 108489303.
- Glucosylceramide => N-Acylsphingosine. Glucosylceramide + H2O <=> D-Glucose + N-Acylsphingosine (R01498, EC 3.2.1.45). Catalysed by non-lysosomal glucosylceramidase: 108456930, 108464583, 108470155, 108476610.
- Lactosylceramide => Glucosylceramide. Lactosylceramide + H2O <=> Glucosylceramide + D-Galactose (R03355, EC 3.2.1.23). Catalysed by beta-galactosidase: 108486379; beta-galactosidase: 108452250.
- Gangliotriaosylceramide-II3 sulfate => Lactosylceramide sulfate. Gangliotriaosylceramide-II3 sulfate + H2O <=> Lactosylceramide sulfate + N-Acetyl-D-galactosamine (R12963, EC 3.2.1.52). Catalysed by hexosaminidase: 108460902, 108471148, 108480282, 108488005, 108488895.
- Globoside => alpha-D-Galactosyl-(1->4)-beta-D-galactosyl-(1->4)-beta-D-glucosyl-(1<->1)-ceramide. alpha-D-Galactosyl-(1->4)-beta-D-galactosyl-(1->4)-beta-D-glucosyl-(1<->1)-ceramide + N-Acetyl-D-galactosamine <=> Globoside + H2O (R04184, EC 3.2.1.52). Catalysed by hexosaminidase: 108460902, 108471148, 108480282, 108488005, 108488895.
- alpha-D-Galactosyl-(1->4)-beta-D-galactosyl-(1->4)-beta-D-glucosyl-(1<->1)-ceramide => Lactosylceramide. alpha-D-Galactosyl-(1->4)-beta-D-galactosyl-(1->4)-beta-D-glucosyl-(1<->1)-ceramide + H2O <=> D-Galactose + Lactosylceramide (R03618, EC 3.2.1.22). Catalysed by alpha-galactosidase: 108455123, 108457914, 108464386, 108474983, 108487221, 108489303.
- D-Galactosyl-N-acetyl-D-galactosaminyl-(N-acetylneuraminyl)-D-galactosyl-D-glucosylceramide => N-Acetyl-D-galactosaminyl-(N-acetylneuraminyl)-D-galactosyl-D-glucosylceramide. D-Galactosyl-N-acetyl-D-galactosaminyl-(N-acetylneuraminyl)-D-galactosyl-D-glucosylceramide + H2O <=> N-Acetyl-D-galactosaminyl-(N-acetylneuraminyl)-D-galactosyl-D-glucosylceramide + D-Galactose (R04633, EC 3.2.1.23). Catalysed by beta-galactosidase: 108452250.
- N-Acetyl-D-galactosaminyl-(N-acetylneuraminyl)-D-galactosyl-D-glucosylceramide => GM3. N-Acetyl-D-galactosaminyl-(N-acetylneuraminyl)-D-galactosyl-D-glucosylceramide + H2O <=> GM3 + N-Acetyl-D-galactosamine (R04586, EC 3.2.1.52). Catalysed by hexosaminidase: 108460902, 108471148, 108480282, 108488005, 108488895.
- GA1 => GA2. GA1 + H2O <=> GA2 + D-Galactose (R05112, EC 3.2.1.23). Catalysed by beta-galactosidase: 108452250.
- GA2 => Lactosylceramide. GA2 + H2O <=> Lactosylceramide + N-Acetyl-D-galactosamine (R03492, EC 3.2.1.52). Catalysed by hexosaminidase: 108460902, 108471148, 108480282, 108488005, 108488895.
- D-Glucosylsphingosine => Sphingosine. D-Glucosylsphingosine + H2O <=> D-Glucose + Sphingosine (R13178, EC 3.2.1.45). Catalysed by non-lysosomal glucosylceramidase: 108456930, 108464583, 108470155, 108476610.

Other genes on the map
- 108474691: prosaposin-like [K12382]
- 108487131: uncharacterized protein LOC108487131 [K12382]

Modules complete in this genome
- Sphingosine biosynthesis (M00099)
- Sphingosine degradation (M00100)
- Ceramide biosynthesis (M00094)
